EMBL GEMs Pragia fontium 24613, a genome-scale metabolic model of Pragia fontium 24613: subsystems with one or two reactions
The model file names no subsystems; reactions are grouped by the subsystem or pathway that their identifiers have in BiGG, VMH, KEGG or MetaCyc, so a group may be only a fragment of its pathway.

- (R)-3-Hydroxyhexanoyl-[acyl-carrier protein] + CoA <=> Acyl carrier protein + (R)-Hydroxyhexanoyl-CoA in the cytosol. 3 Hydroxyacyl ACPCoA Transacylase, no gene assigned.
- 3-Oxohexanoyl-CoA + H+ + NADPH <=> NADP+ + (R)-Hydroxyhexanoyl-CoA in the cytosol. 3R  3 Hydroxyacyl CoANADP oxidoreductase (EC 1.1.1.36), encoded by WP_047781261.1.
Subsystem: PHAs Metabolism

- Succinyl-CoA + 3-Oxoadipate => 3-Oxoadipyl-CoA + Succinate in the cytosol. 3-oxoadipate CoA-transferase (EC 2.8.3.6), no gene assigned.
Subsystem: Aromatic Compounds Degradation, B Ketoadipate pathway

- CoA + 3-Oxoadipyl-CoA => Acetyl-CoA + Succinyl-CoA in the cytosol. 3-oxoadipyl-CoA thiolase (EC 2.3.1.174), encoded by WP_047779714.1.
Subsystem: Benzoate degradation

- 4-Aminobutanal + H2O + NADP+ => 4-Aminobutanoate + 2 H+ + NADPH in the cytosol. 4-Aminobutyraldehyde:NAD+ oxidoreductase (EC 1.2.1.3), encoded by WP_047781740.1.
Subsystem: Urea cycle and metabolism of amino groups

- CoA + H2O => 2 H+ + Pantetheine 4'-phosphate + Adenosine 3',5'-bisphosphate in the cytosol. Acyl Carrier Protein Synthase (EC 3.6.1.-), encoded by WP_047780986.1.
Subsystem: Vitamins and Cofactor Biosynthesis

- ATP + CoA + Propionate (n-C3:0) => AMP + Propanoyl-CoA + Diphosphate in the cytosol. Acetyl-CoA synthase (propionate) (EC 6.2.1.17), encoded by WP_047779452.1.
Subsystem: Propanoate metabolism

- ATP + Deoxycytidine => ADP + DCMP + H+ in the cytosol. Deoxycytidine kinase (EC 2.7.1.145, 2.7.1.213, 2.7.1.74), no gene assigned.
- 2 H2O + O2 + Urate => Allantoin + CO2 + Hydrogen peroxide in the cytosol. Uricase (EC 1.7.3.3), encoded by WP_047781026.1.
Subsystem: Nucleotides and nucleic acids

- NAD+ + Dihydrolipoamide => H+ + NADH + Lipoamide in the cytosol. Pyruvate dehydrogenase (dihydrolipoamide dehydrogenase) reversible (EC 1.8.1.4), encoded by WP_047782215.1.
- 2-Oxoglutarate + H+ + Lipoamide <=> CO2 + S Succinyldihydrolipoamide in the cytosol. Oxoglutarate dehydrogenase (lipoamide) (EC 1.2.4.2), no gene assigned.
Subsystem: TCA cycle

- Formaldehyde + H2O + NAD+ => Formate + 2 H+ + NADH in the cytosol. Aldehyde dehydrogenase  formaldehyde  NAD (EC 1.2.1.46), encoded by WP_047779543.1 or WP_047781838.1.
Subsystem: Redox Metabolism

- ATP [cytosol] + H2O [cytosol] + L-Arginine [extracellular space] => ADP [cytosol] + L-Arginine [cytosol] + H+ [cytosol] + Phosphate [cytosol]. L-arginine transport via ABC system (EC 3.6.3.21), encoded by WP_047781124.1 and WP_047781248.1 and WP_047781250.1 and WP_047781251.1.
Subsystem: ATP-driven transport

- Ornithine [cytosol] + L-Arginine [extracellular space] <=> L-Arginine [cytosol] + Ornithine [extracellular space]. Arginine/ornithine antiporter, encoded by WP_047780876.1.
Subsystem: ARG transport

- Betaine aldehyde + H2O + NAD+ => Glycine betaine + 2 H+ + NADH in the cytosol. Betaine-aldehyde dehydrogenase (EC 1.2.1.8), encoded by WP_047779543.1.
Subsystem: Glycine, serine and threonine metabolism

- Betaine aldehyde + H2O + NADP+ => Glycine betaine + 2 H+ + NADPH in the cytosol. Betaine-aldehyde dehydrogenase (EC 1.2.1.8), encoded by WP_047779543.1.
Subsystem: Alternate Carbon and Nitrogen source, Amines and Polyamines Metabolism

- H2O + Cellobiose => 2 D-Glucose in the cytosol. Beta-glucosidase (EC 3.2.1.74), encoded by WP_047780958.1.
Subsystem: Starch and sucrose metabolism

- NAD+ + R R 2 3 Butanediol <=> H+ + NADH + R Acetoin in the cytosol. R R  butanediol dehydrogenase (EC 1.1.1.4), encoded by WP_047779903.1.
- CO2 + H2O <=> H+ + Bicarbonate in the cytosol. HCO3 equilibration reaction (EC 4.2.1.1), encoded by WP_047781681.1 (can also be spontaneous).
Subsystem: Butanoate metabolism

- Choline + NAD+ => Betaine aldehyde + H+ + NADH in the cytosol. Choline dehydrogenase (EC 1.1.1.1), encoded by WP_047779523.1 or WP_047781308.1.
- D-Alanine + H2O + O2 => Hydrogen peroxide + Ammonium + Pyruvate in the cytosol. D amino acid oxidase (EC 1.4.3.3), encoded by WP_047782114.1.
Subsystem: Other Amino Acid Metabolism

- CMP + H+ + H2O => Ammonium + UMP in the cytosol. CMP deaminase (EC 3.5.4.12), encoded by WP_071845516.1.
- H+ + H2O + 5-Methylcytosine <=> Ammonium + Thymine in the cytosol. 5-Methylcytosine aminohydrolase (EC 3.5.4.1), encoded by WP_047782740.1.
Subsystem: Nucleotide Metabolism

- CMP + CTP <=> 2 CDP in the cytosol. Adenylate kinase, encoded by WP_047780454.1.
- CTP + DCMP <=> CDP + DCDP in the cytosol. Adenylate kinase, encoded by WP_047780454.1.
Subsystem: Nucleotides

- DCMP + H+ + H2O <=> DUMP + Ammonium in the cytosol. DCMP deaminase (EC 3.5.4.12), encoded by WP_071845516.1.
- Cytosine + Alpha-D-Ribose 1-phosphate => Cytidine + Phosphate in the cytosol. Pyrimidine-nucleoside phosphorylase (cytosine) (EC 2.4.2.2), encoded by WP_047782243.1.
Subsystem: Pyrimidine metabolism

- 2-Dehydro-3-deoxy-D-gluconate [extracellular space] + H+ [extracellular space] <=> 2-Dehydro-3-deoxy-D-gluconate [cytosol] + H+ [cytosol]. 2-dehydro-3-deoxy-D-gluconate transport via proton symport, reversible, encoded by WP_047782578.1.
- H+ [extracellular space] + D-Sorbitol [extracellular space] => H+ [cytosol] + D-Sorbitol [cytosol]. D sorbitol transport in via proton symport, encoded by WP_047780957.1.
Subsystem: Secondary transporters

- ATP + 9 CoA + 7 FAD + 8 H2O + 8 NAD+ + Octadecenoate (n-C18:1) => 9 Acetyl-CoA + AMP + 7 FADH2 + 8 H+ + 8 NADH + Diphosphate in the cytosol. FAO10, no gene assigned.
- ATP + 9 CoA + 8 FAD + 8 H2O + 8 NAD+ + Octadecanoate (n-C18:0) => 9 Acetyl-CoA + AMP + 8 FADH2 + 8 H+ + 8 NADH + Diphosphate in the cytosol. Fatty acid oxidation (octadecanoate), no gene assigned.
Subsystem: Fatty Acid Metabolism

- D-Fructose 1-phosphate <=> Dihydroxyacetone phosphate + D-Glyceraldehyde in the cytosol. D Fructose 1 phosphate D glyceraldehyde 3 phosphate lyase (EC 4.1.2.13), no gene assigned.
- NAD+ + D-Sorbitol => D-Fructose + H+ + NADH in the cytosol. D sorbitol dehydrogenase  D fructose producing (EC 1.1.1.15), encoded by WP_047782155.1.
Subsystem: Fructose and mannose metabolism

- CO2 + H+ + Ferredoxin (reduced form 4:2) => Formate + Ferredoxin (oxidized form 4:2) in the cytosol. Formate Dehydrogenase(Ferredoxin dependent), encoded by WP_082118917.1.
- H+ + 5,10-Methylenetetrahydrofolate + 2 NADH + Ferredoxin (oxidized form 4:2) <=> 5-Methyltetrahydrofolate + 2 NAD+ + Ferredoxin (reduced form 4:2) in the cytosol. 5,10-methylenetetrahydrofolate reductase (Ferredoxin) Electron bifurcating, no gene assigned.
Subsystem: Wood Ljungadhl Pathway

- O2 + Taurine + Flavin mononucleotide reduced => FMN + H+ + H2O + Sulfite + Aminoacetaldehyde in the cytosol. FMN dependent monooxygenase  taurine, no gene assigned.
- 4 H+ + 3 NADPH + Sulfite => 3 H2O + Hydrogen sulfide + 3 NADP+ in the cytosol. Sulfite reductase  NADPH2 (EC 1.8.1.2), encoded by WP_047782412.1.
Subsystem: Phosphate and sulfur

- 2 Flavodoxin semi oxidized + NADPH => 2 Flavodoxin reduced + H+ + NADP+ in the cytosol. Flavodoxin reductase (NADPH), encoded by (WP_047780629.1 and WP_047782256.1) or (WP_047781865.1 and WP_047782256.1).
Subsystem: Iron uptake and metabolism

- FMN + H+ + NADPH => NADP+ + Flavin mononucleotide reduced in the cytosol. FMN reductase  NADPH dependent, encoded by WP_047781129.1.
Subsystem: Membrane bioenergetics

- FAD [cytosol] + D-Gluconate [periplasm] <=> FADH2 [cytosol] + 2-Dehydro-D-gluconate [periplasm]. GADktpp (EC 1.1.99.3), encoded by WP_047781836.1 and WP_047781837.1.
Subsystem: Glycolysis

- D-Galactarate [extracellular space] + H+ [extracellular space] <=> D-Galactarate [cytosol] + H+ [cytosol]. D-galactarte transport via proton symport, reversible, encoded by WP_047779733.1.
- D-Glucarate [extracellular space] + H+ [extracellular space] <=> D-Glucarate [cytosol] + H+ [cytosol]. D-glucarate transport via proton symport, reversible, encoded by WP_047779733.1 or WP_047780204.1.
Subsystem: Putative Transporters

- Glycolate + O2 => Glyoxylate + Hydrogen peroxide in the cytosol. Glycolate oxidase (EC 1.1.3.15), encoded by WP_047780863.1.
- Glycine + H2O + O2 => Glyoxylate + Hydrogen peroxide + Ammonium in the cytosol. Glycine oxidase (EC 1.4.3.19, 1.4.3.3), encoded by WP_047782114.1.
Subsystem: Glyoxylate and dicarboxylate metabolism

- (R)-S-Lactoylglutathione <=> Reduced glutathione + Methylglyoxal in the cytosol. Glyoxalase I; Ni-dependent (EC 4.4.1.5), encoded by WP_047780964.1.
Subsystem: Calvin cycle/Pentose phosphate pathway

- Guanosine + H2O => Guanine + D-Ribose in the cytosol. Gnnuc (EC 3.2.2.8), encoded by WP_047781455.1.
Subsystem: Purine metabolism

- 2 Reduced glutathione + Hydrogen peroxide => Oxidized glutathione + 2 H2O in the cytosol. Glutathione peridoxase (EC 1.11.1.9), encoded by WP_047781540.1.
Subsystem: Glutathione metabolism

- 2 H+ + NADH + Hydroxylamine => H2O + NAD+ + Ammonium in the cytosol. Hydroxylamine reductase (EC 1.7.99.1), encoded by WP_047781380.1.
- Nitrate + Reduced thioredoxin => H2O + Nitrite + Oxidized thioredoxin in the cytosol. NTRARz, encoded by WP_047781526.1.
Subsystem: Nitrite metabolism

- 2-Hydroxyhepta-2-4-dienedioate <=> 2-Oxohept-3-ene-1,7-dioate in the cytosol. 2-hydroxyhepta-2,4-diene-1,7-dioate isomerase, encoded by WP_047781853.1 or WP_047781854.1.
- H2O + 2-Oxohept-3-ene-1,7-dioate => 2,4-Dihydroxyhept-2-enedioate in the cytosol. 2-oxo-hept-3-ene-1,7-dioate hydratase (EC 4.2.1.-), encoded by WP_047779974.1 or WP_047781858.1.
Subsystem: Tyrosine metabolism

- Myo-Inositol + NAD+ => H+ + NADH + 2-Inosose in the cytosol. Inositol 2-dehydrogenase (EC 1.1.1.18), encoded by WP_047779605.1 or WP_047779609.1.
Subsystem: Central Metabolism

- 2-C-methyl-D-erythritol 2,4-cyclodiphosphate + H+ => 1-hydroxy-2-methyl-2-(E)-butenyl 4-diphosphate + H2O in the cytosol. 2C-methyl-D-erythritol 2,4 cyclodiphosphate dehydratase, encoded by WP_047781707.1.
Subsystem: Polyprenyl Metabolism

- H+ + NADPH + 0.5 O2 => H2O + NADP+ in the cytosol. Mehler reaction (EC 1.6.3.2), encoded by WP_047781862.1.
Subsystem: Photosynthesis

- D-Glucose 6-phosphate => 1D-myo-Inositol 1-phosphate in the cytosol. Myo Inositol 1 phosphate synthase (EC 5.5.1.4), no gene assigned.
Subsystem: Inositol phosphate metabolism

- CoA + NAD+ + Propanal <=> H+ + NADH + Propanoyl-CoA in the cytosol. Methylmalonate-semialdehyde dehydrogenase (propanol) (EC 1.2.1.87), no gene assigned.
Subsystem: 1 2 Propanediol Catabolism

- CoA + Malonate semialdehyde + NAD+ => Acetyl-CoA + CO2 + NADH in the cytosol. Methylmalonate-semialdehyde dehydrogenase (malonic semialdehyde) (EC 1.2.1.27), encoded by WP_047779611.1.
Subsystem: Inositol Metabolism

- 4.5 H+ [cytosol] + NADH [cytosol] + Ubiquinone-8 [cytosol] => NAD+ [cytosol] + Ubiquinol-8 [cytosol] + 3.5 H+ [extracellular space]. NADH dehydrogenase (ubiquinone-8 & 3.5 protons) (EC 1.6.5.3), encoded by WP_047781458.1 and WP_047781459.1 and WP_047781460.1 and WP_047781461.1 and WP_047781462.1 and WP_047781463.1 and WP_047781464.1 and WP_047781465.1 and WP_047781466.1 and WP_047781467.1 and WP_047781468.1 and WP_047781469.1 and WP_047781470.1.
- H+ + NADPH + Succinyl-CoA <=> CoA + NADP+ + Succinic semialdehyde in the cytosol. Succinyl-coA reductase (NADPH) (EC 1.2.1.76), encoded by WP_047779495.1.
Subsystem: Oxidoreduction of electron transfer metabolites

- H+ + Ammonia <=> Ammonium in the cytosol. Ammomnium proton dissociation, spontaneous (no gene).
Subsystem: Other

- ATP + H2O => ADP + H+ + Phosphate in the cytosol. Nucleoside-triphosphatase (ATP) (EC 3.6.4.9), encoded by WP_047779494.1 or WP_047779755.1 or WP_047779813.1 or WP_047780077.1.
- ATP + H2O => ADP + H+ + Phosphate in the cytosol. ATP maintenance requirement (EC 3.6.1.15, 3.6.1.3, 3.6.1.5), spontaneous (no gene).
Subsystem: Biomass and maintenance functions

- 5 H+ + Nitrite + 2 Ferredoxin (reduced form 4:2) => H2O + 2 Ferredoxin (oxidized form 4:2) + Hydroxylamine in the cytosol. Nitrite Reductase (hydroxylamine forming), no gene assigned.
Subsystem: Nitrate Reduction Pathway

- N2-Acetyl-L-ornithine + L-Glutamate <=> N-Acetyl-L-glutamate + Ornithine in the cytosol. Ornithine transacetylase (EC 2.3.1.35), encoded by WP_047779946.1.
Subsystem: Amino Acid Metabolism

- ATP + Diphosphate => ADP + Inorganic triphosphate in the cytosol. Polyphosphate kinase, encoded by WP_047781297.1.
- ATP + Phosphate => ADP + Diphosphate in the cytosol. Polyphosphate kinase, encoded by WP_047781297.1.
Subsystem: Respiration

- O2 + Pyridoxine => Hydrogen peroxide + Pyridoxal in the cytosol. Pyridoxine oxidase (EC 1.4.3.5), encoded by WP_047779766.1.
Subsystem: Vitamin B6 metabolism

- H2O + Raffinose => D-Fructose + Melibiose in the cytosol. Raffinose hydrolyzing enzyme (EC 3.2.1.26), encoded by WP_047781227.1.
Subsystem: Raffinose Metabolism

- H2O + Raffinose => D-Fructose + Melibiose in the periplasm. Raffinose hydrolase (EC 3.2.1.26), encoded by WP_047781227.1.
Subsystem: Alternate Carbon source

- ATP [cytosol] + H2O [cytosol] + Succinate [extracellular space] => ADP [cytosol] + H+ [cytosol] + Phosphate [cytosol] + Succinate [cytosol]. Succinate transport via ABC system, encoded by WP_047780010.1.
Subsystem: SUCC transport

- Succinate [cytosol] + Fumarate [extracellular space] <=> Fumarate [cytosol] + Succinate [extracellular space]. Succinate:fumarate antiporter, encoded by WP_047780755.1 or WP_047782287.1.
Subsystem: FUM transport

- Hydrogen peroxide + Reduced thioredoxin => 2 H2O + Oxidized thioredoxin in the cytosol. Hydrogen peroxide reductase (thioredoxin) (EC 1.11.1.16), encoded by (WP_047781739.1 and WP_047782730.1) or (WP_047782391.1 and WP_047782730.1).
Subsystem: Cofactor and Prosthetic Group Metabolism

- L-Allo-threonine => Acetaldehyde + Glycine in the cytosol. L-allo-Threonine Aldolase (EC 4.1.2.5), encoded by WP_047781728.1.
- L-Threonine => Acetaldehyde + Glycine in the cytosol. Threonine aldolase (EC 4.1.2.5), encoded by WP_047781728.1.
Subsystem: Glycine, serine, alanine, and threonine metabolism

- H2O + Thiamin => 4-Amino-5-hydroxymethyl-2-methylpyrimidine + 4-Methyl-5-(2-hydroxyethyl)-thiazole + H+ in the cytosol. Thiaminase (EC 3.5.99.2), no gene assigned.
Subsystem: Thiamine metabolism

- 2-Oxoglutarate + L-Tryptophan <=> L-Glutamate + Indolepyruvate in the cytosol. Tryptophan transaminase (EC 2.6.1.27), encoded by WP_047781222.1.
Subsystem: Tryptophan metabolism